selenate reduction

Organism: Zea mays CML69
Source: MaizeGDB_E2P2_CML69 E2P2 pathway table (computationally predicted pathway/genome database)

Reaction steps:
1. selenate + ATP + 2 H+ => adenosine 5'-phosphoselenate + diphosphate (EC 2.7.7.4; RXN-12720)
   enzyme: sulfate adenylyltransferase, encoded by Zm00020ab057430, Zm00020ab090560, Zm00020ab171040, Zm00020ab218090, Zm00020ab260680, Zm00020ab430550
2. adenosine 5'-phosphoselenate + 2 glutathione => selenite + AMP + glutathione disulfide + 3 H+ (EC 1.8.4.9; RXN-12721)
   enzyme: adenylyl-sulfate reductase (glutathione), encoded by Zm00020ab106360, Zm00020ab139050, Zm00020ab326850
3. selenite + 4 glutathione + 2 H+ => selenodiglutathione + glutathione disulfide + 3 H2O (RXN-12864; spontaneous)
4. selenodiglutathione + NADPH + H+ => glutathioselenol + glutathione + NADP+ (EC 1.8.1; RXN-12865)
   no enzyme is linked to this step in the database
5. glutathioselenol + NADPH + H+ => hydrogen selenide + glutathione + NADP+ (EC 1.8.1; RXN-12867)
   no enzyme is linked to this step in the database

Genes (9): Zm00020ab057430, Zm00020ab090560, Zm00020ab171040, Zm00020ab218090, Zm00020ab260680, Zm00020ab430550, Zm00020ab106360, Zm00020ab139050, Zm00020ab326850

Identifier: PWY-6932
Synonyms: selenium metabolism; selenium assimilation
Pathway class: Selenium Metabolism
Linked pathways: hydrogen sulfide -> L-cysteine biosynthesis I
Evidence in the reference record: computational

Summary (from the reference record of this pathway):
General Background Selenium is an essential micronutrient for animals and humans but has not yet been proven to be an essential micronutrient for land plants [PMID 11683552, 16307305]. There is evidence, however, of Chlamydomonas proteins that contains a selenocysteine residue suggesting that algal species might also require Se0 [PMID 17105189, 12110581]. The health requirement of Se0 for humans and animals can be met by crops and forage plants that contain selenocompounds. Helianthus annuus among the oilseed crops was shown to be a good source for this micronutrient [PMID 15012198]. Despite its importance as a micronutrient, higher concentrations of Se0 are toxic to humans, other animals, and plants largely because transporters and enzymes involved in sulfur and sulfo-compound metabolism can often erroneously substitute Se0 for sulfur and can misincorporate seleno-amino acids into proteins [PMID 21913064, 12753978, 16661781]. In general, plants take up both selenate and selenite from soil. A series of reduction steps converts selenate to selenide / hydrogen selenide and this is assimilated into the seleno-amino acids selenocysteine and selenomethionine [PMID 19309459]. About This Pathway In many plant species the metabolism of selenium appears to mirror the metabolism of sulfur and often uses the same enzymes. Therefore, although this pathway has not been completely elucidated in plants, it has been built based on the comparable reductive sulfur assimilation pathway found in plants [PMID 16307305]. As in the sulfur reduction pathway, the ATP sulfurylase enzyme appears to catalyze the first step in selenium reduction. This claim is supported by the finding that overexpression of an Arabiopsis ATP sulfurylase promotes selenate reduction [PMID 9880353, 15941393]. The second step in the pathway is still being investigated. There is evidence for non-enzymatic conversion of adenosine 5'-phosphoselenate to selenite in vitro [PMID 328009], but selenite reductase activity has been observed in planta and has been measured in a number of selenium hyperaccumulators [PMID 15941393]. The latter part of the pathway is believed to differ from the parallel sulfur pathway. To date, there is no evidence that a sulfite reductase enzyme is needed to catalyze the transformation of selenite to hydrogen selenide in plants. Rather, evidence collected using pea chloroplasts suggests that this reaction can proceed non-enzymatically and uses both glutathione and NADPH as reducing agents. Expected intermediates are glutathioselenol and glutathioselenol. Analyses of the overall reduction of selenate to organic selenium suggest that the first step of selenate reduction is rate-limiting [PMID 9701603]. This pathway is believed to occur in the choloroplast [PMID 12753978].
